# Valine, leucine and isoleucine biosynthesis - Anaeromyxobacter oryzae
KEGG pathway aory00290
Organism: Anaeromyxobacter oryzae (Prokaryotes > Bacteria > Myxococcota > Anaeromyxobacter)
Derived from the reference map by orthology, which does not show that the pathway is active here.
Class: Metabolism > Amino acid metabolism

Valine/isoleucine biosynthesis, pyruvate => valine / 2-oxobutanoate => isoleucine (module M00019, complete in this genome):
1. Pyruvate => (S)-2-Acetolactate. (S)-2-Acetolactate + CO2 <=> 2 Pyruvate (R00226, EC 2.2.1.6). Catalysed by acetolactate synthase I/II/III large subunit: ilvB_2 (AMOR_58060); acetolactate synthase I/III small subunit: ilvH (AMOR_58050).
2. (S)-2-Acetolactate <=> 3-Hydroxy-3-methyl-2-oxobutanoic acid (R05071, EC 1.1.1.86). Catalysed by ketol-acid reductoisomerase: ilvC (AMOR_58040).
3. 3-Hydroxy-3-methyl-2-oxobutanoic acid <=> (R)-2,3-Dihydroxy-3-methylbutanoate. (R)-2,3-Dihydroxy-3-methylbutanoate + NADP+ <=> 3-Hydroxy-3-methyl-2-oxobutanoic acid + NADPH + H+ (R04440, EC 1.1.1.86). Catalysed by ketol-acid reductoisomerase: ilvC.
Alternative to steps 2-3: (S)-2-Acetolactate => (R)-2,3-Dihydroxy-3-methylbutanoate. (R)-2,3-Dihydroxy-3-methylbutanoate + NADP+ <=> (S)-2-Acetolactate + NADPH + H+ (R04439, EC 1.1.1.86). Catalysed by ketol-acid reductoisomerase: ilvC.
4. (R)-2,3-Dihydroxy-3-methylbutanoate => 3-Methyl-2-oxobutanoic acid. (R)-2,3-Dihydroxy-3-methylbutanoate <=> 3-Methyl-2-oxobutanoic acid + H2O (R04441, EC 4.2.1.9). Catalysed by dihydroxy-acid dehydratase: ilvD_2 (AMOR_58070), ilvD_1 (AMOR_22120).
5. 3-Methyl-2-oxobutanoic acid => L-Valine. L-Valine + 2-Oxoglutarate <=> 3-Methyl-2-oxobutanoic acid + L-Glutamate (R01214, EC 2.6.1.42). Catalysed by branched-chain amino acid aminotransferase: ilvK (AMOR_10910), ilvE (AMOR_38140), AMOR_49990.
6. New starting compound: 2-Oxobutanoate => (S)-2-Aceto-2-hydroxybutanoate. Pyruvate + 2-Oxobutanoate <=> (S)-2-Aceto-2-hydroxybutanoate + CO2 (R08648, EC 2.2.1.6). Catalysed by acetolactate synthase I/II/III large subunit: ilvB_2; acetolactate synthase I/III small subunit: ilvH.
7. (S)-2-Aceto-2-hydroxybutanoate <=> (R)-3-Hydroxy-3-methyl-2-oxopentanoate (R05069, EC 1.1.1.86). Catalysed by ketol-acid reductoisomerase: ilvC.
8. (R)-3-Hydroxy-3-methyl-2-oxopentanoate <=> (R)-2,3-Dihydroxy-3-methylpentanoate. (R)-2,3-Dihydroxy-3-methylpentanoate + NADP+ <=> (R)-3-Hydroxy-3-methyl-2-oxopentanoate + NADPH + H+ (R05068, EC 1.1.1.86). Catalysed by ketol-acid reductoisomerase: ilvC.
9. (R)-2,3-Dihydroxy-3-methylpentanoate => (S)-3-Methyl-2-oxopentanoic acid. (R)-2,3-Dihydroxy-3-methylpentanoate <=> (S)-3-Methyl-2-oxopentanoic acid + H2O (R05070, EC 4.2.1.9). Catalysed by dihydroxy-acid dehydratase: ilvD_2, ilvD_1.
10. (S)-3-Methyl-2-oxopentanoic acid => L-Isoleucine. L-Isoleucine + 2-Oxoglutarate <=> (S)-3-Methyl-2-oxopentanoic acid + L-Glutamate (R02199, EC 2.6.1.42). Catalysed by branched-chain amino acid aminotransferase: ilvK, ilvE, AMOR_49990.

Leucine biosynthesis, 2-oxoisovalerate => 2-oxoisocaproate (module M00432, complete in this genome):
1. 3-Methyl-2-oxobutanoic acid + Acetyl-CoA => alpha-Isopropylmalate. alpha-Isopropylmalate + CoA <=> Acetyl-CoA + 3-Methyl-2-oxobutanoic acid + H2O (R01213, EC 2.3.3.13). Catalysed by 2-isopropylmalate synthase: leuA (AMOR_58100), AMOR_00540.
2. alpha-Isopropylmalate <=> (2R,3S)-3-Isopropylmalate. alpha-Isopropylmalate <=> 2-Isopropylmaleate + H2O (R03968, EC 4.2.1.33). Catalysed by 3-isopropylmalate/(R)-2-methylmalate dehydratase large subunit: leuC (AMOR_58090); 3-isopropylmalate/(R)-2-methylmalate dehydratase small subunit: leuD (AMOR_58080). Then: (2R,3S)-3-Isopropylmalate <=> 2-Isopropylmaleate + H2O (R04001, EC 4.2.1.33). Catalysed by 3-isopropylmalate/(R)-2-methylmalate dehydratase large subunit: leuC; 3-isopropylmalate/(R)-2-methylmalate dehydratase small subunit: leuD.
3. (2R,3S)-3-Isopropylmalate => 4-Methyl-2-oxopentanoate. (2R,3S)-3-Isopropylmalate + NAD+ <=> (2S)-2-Isopropyl-3-oxosuccinate + NADH + H+ (R04426, EC 1.1.1.85). Catalysed by 3-isopropylmalate dehydrogenase: leuB (AMOR_00530). Then: 4-Methyl-2-oxopentanoate + CO2 <=> (2S)-2-Isopropyl-3-oxosuccinate (R01652). Non-enzymatic.

Isoleucine biosynthesis, pyruvate => 2-oxobutanoate (module M00535, partly present):
1. Pyruvate => (R)-2-Methylmalate. Reaction R07399. No gene is listed for this step.
2. (R)-2-Methylmalate => 2-Methylmaleate. (R)-2-Methylmalate <=> 2-Methylmaleate + H2O (R03896, EC 4.2.1.35). Catalysed by 3-isopropylmalate/(R)-2-methylmalate dehydratase large subunit: leuC; 3-isopropylmalate/(R)-2-methylmalate dehydratase small subunit: leuD.
3. 2-Methylmaleate => D-erythro-3-Methylmalate. 2-Methylmaleate + H2O <=> D-erythro-3-Methylmalate (R03898, EC 4.2.1.35). Catalysed by 3-isopropylmalate/(R)-2-methylmalate dehydratase large subunit: leuC; 3-isopropylmalate/(R)-2-methylmalate dehydratase small subunit: leuD.
4. D-erythro-3-Methylmalate => 2-Oxobutanoate. 2-Oxobutanoate + CO2 + NADH + H+ <=> D-erythro-3-Methylmalate + NAD+ (R00994, EC 1.1.1.85). Catalysed by 3-isopropylmalate dehydrogenase: leuB.

Further reactions:
L-Threonine => 2-Oxobutanoate. L-Threonine <=> 2-Oxobutanoate + Ammonia (R00996, EC 4.3.1.19). Catalysed by threonine dehydratase: AMOR_11510.
L-Leucine <=> 4-Methyl-2-oxopentanoate. L-Leucine + 2-Oxoglutarate <=> 4-Methyl-2-oxopentanoate + L-Glutamate (R01090, EC 2.6.1.42). Catalysed by branched-chain amino acid aminotransferase: ilvK, ilvE, AMOR_49990.

Modules complete in this genome:
Valine/isoleucine biosynthesis, pyruvate => valine / 2-oxobutanoate => isoleucine (M00019)
Isoleucine biosynthesis, threonine => 2-oxobutanoate => isoleucine (M00570)
Leucine biosynthesis, 2-oxoisovalerate => 2-oxoisocaproate (M00432)
